# Regulation of lipolysis in adipocytes - Ailuropoda melanoleuca (giant panda)
KEGG pathway aml04923
Organism: Ailuropoda melanoleuca (giant panda) (Eukaryotes > Animals > Mammals > Carnivora)
The steps and any description are KEGG's general ones. This genome's genes are matched to them by orthology.
Class: Organismal Systems > Endocrine system

Lipolysis in adipocytes, the hydrolysis of triacylglycerol (TAG) to release fatty acids (FAs) and glycerol for use by other organs as energy substrates, is a unique function of white adipose tissue. Lipolysis is under tight hormonal control. During fasting, catecholamines, by binding to Gs-coupled-adrenergic receptors (-AR), activate adenylate cyclase (AC) to increase cAMP and activate protein kinase A (PKA). PKA phosphorylates target protein such as hormone-sensitive lipase (HSL) and perilipin 1 (PLIN). PLIN phosphorylation is a key event in the sequential activation of TAG hydrolysis involving adipose triglyceride lipase (ATGL), HSL, and monoglyceride lipase (MGL). During the fed state, insulin, through activation of phosphodiesterase-3B (PDE-3B), inhibits catecholamine-induced lipolysis via the degradation of cAMP.

Interactions and regulation (reference wiring, genes placed by orthology):
Corticosterone indirectly induces expression of PNPLA2.
PNPLA2 binds ABHD5.
TSHB/CGA activates TSHR.
TSHR activates 100469231 [GNAS]/100473680 [GNAS].
100469231 [GNAS]/100473680 [GNAS] activates ADCY1 group (ADCY1, ADCY2, ADCY3, ADCY4, ADCY5, ADCY6, ADCY7, ADCY8, ADCY9).
ADCY1 group activates 3',5'-Cyclic AMP.
3',5'-Cyclic AMP activates PRKACA/PRKACB.
PRKACA/PRKACB activates PLIN1 and LIPE by phosphorylation.
L-Adrenaline activates ADRB1/ADRB2/ADRB3.
ADRB1/ADRB2/ADRB3 activates 100469231 [GNAS]/100473680 [GNAS].
L-Noradrenaline activates ADRB1/ADRB2/ADRB3.
CIDEC binds PLIN1.
FABP4 binds Fatty acid.
NPPA activates NPR1.
NPR1 activates 3',5'-Cyclic GMP.
3',5'-Cyclic GMP activates PRKG2/PRKG1.
PRKG2/PRKG1 activates PLIN1 and LIPE by phosphorylation.
INS activates INSR.
INSR activates IRS1 group (IRS1, IRS2, IRS4, 100467269 [IRS3]).
INSR indirectly activates PLAAT3/100467983 [PLA2G16].
INSR indirectly represses expression of PNPLA2.
PLAAT3/100467983 [PLA2G16] activates Arachidonate.
IRS1 group activates PIK3CB group (PIK3CB, PIK3CA, PIK3CD, PIK3R3, PIK3R2, PIK3R1).
PIK3CB group indirectly activates AKT1/AKT2/AKT3.
AKT1/AKT2/AKT3 activates PDE3B.
Adenosine activates ADORA1.
ADORA1 activates GNAI3/GNAI2/GNAI1.
GNAI3/GNAI2/GNAI1 inhibits ADCY1 group.
Prostaglandin E2 activates PTGER3.
PTGER3 activates GNAI3/GNAI2/GNAI1.
NPY activates NPY1R.
NPY1R activates GNAI3/GNAI2/GNAI1.

Genes:
PNPLA2 (100463707): patatin-like phospholipase domain-containing protein 2-like [K16816; EC 3.1.1.3]
PIK3CB (100463775): phosphatidylinositol-4,5-bisphosphate 3-kinase, catalytic subunit beta [K00922; EC 2.7.1.153]
AKT1 (100465793): RAC-alpha serine/threonine-protein kinase-like [K04456; EC 2.7.11.1]
GNAI3 (100466408): guanine nucleotide-binding protein G(i) subunit alpha [K04630]
ADCY7 (100466965): adenylate cyclase type 7-like [K08047; EC 4.6.1.1]
G0S2 (100467088): G0/G1 switch protein 2 [K29113]
100467269: insulin receptor substrate 3 [K17445]
PRKG2 (100467892): protein kinase, cGMP-dependent, type II [K07376, K19477; EC 2.7.11.12, 2.7.11.12]
PIK3R3 (100467916): phosphatidylinositol 3-kinase regulatory subunit gamma-like [K02649]
100467983: phospholipase A and acyltransferase 3 [K16817; EC 3.1.1.32, 3.1.1.4]
PRKACA (100468252): cAMP-dependent protein kinase catalytic subunit alpha-like [K04345; EC 2.7.11.11]
AKT2 (100468763): v-akt murine thymoma viral oncogene homolog 2 [K04456; EC 2.7.11.1]
100469231: neuroendocrine secretory protein 55 [K04632]
ADRB3 (100469495): beta-3 adrenergic receptor-like [K04143]
PRKACB (100469628): cAMP-dependent protein kinase catalytic subunit beta-like [K04345; EC 2.7.11.11]
NPPA (100469861): atrial natriuretic factor-like [K12334]
TSHB (100469951): thyrotropin subunit beta-like [K05251]
FABP4 (100470081): fatty acid-binding protein, adipocyte [K08753]
NPY1R (100470387): neuropeptide Y receptor type 1-like [K04204]
CIDEC (100471135): cell death activator CIDE-3 isoform X2 [K25878]
ADCY3 (100471164): adenylate cyclase 8 (brain) [K08043; EC 4.6.1.1]
ADRB1 (100471252): LOW QUALITY PROTEIN: beta-1 adrenergic receptor [K04141]
GNAI2 (100471767): guanine nucleotide binding protein (G protein), alpha inhibiting activity polypeptide 2 [K04630]
ADCY4 (100471940): adenylate cyclase 4 [K08044; EC 4.6.1.1]
NPR1 (100472771): atrial natriuretic peptide receptor 1-like [K12323; EC 4.6.1.2]
ADCY1 (100472777): adenylate cyclase type 1-like [K08041; EC 4.6.1.1]
ADCY2 (100473195): adenylate cyclase 2 (brain) [K08042; EC 4.6.1.1]
NPY (100473501): neuropeptide Y-like [K05232]
100473680: guanine nucleotide-binding protein G(s) subunit alpha isoforms XLas-like [K04632]
INSR (100473956): insulin receptor [K04527; EC 2.7.10.1]
ADCY8 (100474121): adenylate cyclase 8 (brain) [K08048; EC 4.6.1.1]
ADRB2 (100474451): beta-2 adrenergic receptor-like [K04142]
PLIN1 (100474892): LOW QUALITY PROTEIN: perilipin-1 [K08768]
PIK3R2 (100475291): phosphatidylinositol 3-kinase regulatory subunit beta-like [K02649]
AQP7 (100476415): aquaporin-7 isoform X3 [K08771]
ADCY9 (100476495): adenylate cyclase 9 [K08049; EC 4.6.1.1]
PLAAT3 (100476627): group XVI phospholipase A2-like [K16817; EC 3.1.1.32, 3.1.1.4]
ADCY6 (100476922): adenylate cyclase type 6 isoform X2 [K08046; EC 4.6.1.1]
TSHR (100476960): thyrotropin receptor-like [K04249]
ABHD5 (100477348): 1-acylglycerol-3-phosphate O-acyltransferase ABHD5 isoform X2 [K13699; EC 2.3.1.51]
IRS1 (100477645): insulin receptor substrate 1 [K16172]
IRS2 (100477685): LOW QUALITY PROTEIN: insulin receptor substrate 2 [K07187]
PIK3CA (100479294): phosphatidylinositol-4 [K00922; EC 2.7.1.153]
PIK3CD (100479580): phosphatidylinositol-4 [K00922; EC 2.7.1.153]
LIPE (100479605): hormone-sensitive lipase isoform X1 [K07188; EC 3.1.1.79]
CGA (100480190): glycoprotein hormones, alpha polypeptide [K08522]
AKT3 (100480414): v-akt murine thymoma viral oncogene homolog 3 (protein kinase B, gamma) [K04456; EC 2.7.11.1]
PTGER3 (100480537): prostaglandin E2 receptor EP3 subtype-like [K04260]
PTGS1 (100481235): prostaglandin G/H synthase 1-like [K00509; EC 1.14.99.1]
PRKG1 (100481505): cGMP-dependent protein kinase 1 isoform X1 [K07376; EC 2.7.11.12]
PTGS2 (100481615): prostaglandin G/H synthase 2-like [K11987; EC 1.14.99.1]
ADORA1 (100482278): adenosine receptor A1-like [K04265]
ADCY5 (100482519): adenylate cyclase 5 [K08045; EC 4.6.1.1]
PDE3B (100482771): phosphodiesterase 3B, cGMP-inhibited [K13296; EC 3.1.4.17]
INS (100483432): insulin-like [K04526]
MGLL (100483500): monoglyceride lipase-like [K01054; EC 3.1.1.23]
PIK3R1 (100483828): phosphatidylinositol 3-kinase regulatory subunit alpha-like [K02649]
GNAI1 (100484933): guanine nucleotide-binding protein G(i) subunit alpha-1-like [K04630]
IRS4 (105240373): LOW QUALITY PROTEIN: insulin receptor substrate 4 [K17446]

Compounds on the reference map, across all species:
AMP; Glycerol; Fatty acid; Diacylglycerol; Adenosine; Arachidonate; Triacylglycerol; L-Noradrenaline; 3',5'-Cyclic AMP; Prostaglandin E2; L-Adrenaline; 3',5'-Cyclic GMP; 1-Acylglycerol; Corticosterone

Related pathways:
Glycerolipid metabolism; Arachidonic acid metabolism; cGMP-PKG signaling pathway; cAMP signaling pathway; Insulin signaling pathway
